Organism: Paraburkholderia tuberum. Proteins placed by automatic annotation (unreviewed entries).

Other members. Genes: SAMN05445850_4243 (A0A1H1J6E7)

Pathway: alginate biosynthesis (glycan biosynthesis) in Paraburkholderia tuberum.
